Threonine biosynthesis in Candidatus Dadabacteria bacterium

Genome GCA_014075295.1 (Other_Bacteria); 1 of 3 orthologous groups present.

- ThrC, Threonine synthase (COG0498; EC 4.2.3.1): GKS04_02085 (QMU55975.1, 458 aa), GKS04_03465 (QMU56223.1, 414 aa)
  O-phospho-L-homoserine + H2O = L-threonine + phosphate
Not found in this genome: ThrB (COG0083), SrkA (COG2334)
